A KEGG organism pathway
Organism: Pseudolactococcus raffinolactis (Prokaryotes > Bacteria > Bacilli > Pseudolactococcus)
Derived from the reference map by orthology, which does not show that the pathway is active here.

## Genes
  rpoB (CMV25_07335): DNA-directed RNA polymerase subunit beta [K03043; EC 2.7.7.6]
  rpoC (CMV25_07340): DNA-directed RNA polymerase subunit beta' [K03046; EC 2.7.7.6]
  CMV25_04115: DNA-directed RNA polymerase subunit alpha [K03040; EC 2.7.7.6]
  CMV25_03160: DNA-directed RNA polymerase subunit omega [K03060; EC 2.7.7.6]
  rpoE (CMV25_02770): DNA-directed RNA polymerase subunit delta [K03048]

Name of this pathway: RNA polymerase - Pseudolactococcus raffinolactis
KEGG pathway lrn03020
Class: Genetic Information Processing > Transcription
